Organism: Janibacter alkaliphilus. Proteins placed by automatic annotation (unreviewed entries).

Sub-pathway: L-glutamate 5-semialdehyde from L-glutamate
Step 1 of 2: glutamate 5-kinase (EC 2.7.2.11). Genes: proB (BJY28_002143, A0A852XB93)
  L-glutamate + ATP = L-glutamyl 5-phosphate + ADP [RHEA:14877]
Step 2 of 2: glutamate-5-semialdehyde dehydrogenase (EC 1.2.1.41). Genes: proA (BJY28_002145, A0A852X3N6)
  L-glutamate 5-semialdehyde + phosphate + NADP(+) = L-glutamyl 5-phosphate + NADPH + H(+) [RHEA:19541]

Sub-pathway: L-proline from L-glutamate 5-semialdehyde
Step 1 of 1: pyrroline-5-carboxylate reductase (EC 1.5.1.2). Genes: proC (BJY28_000375, A0A852WYJ8)
  L-proline + NADP(+) = (S)-1-pyrroline-5-carboxylate + NADPH + 2 H(+) [RHEA:14109]
  L-proline + NAD(+) = (S)-1-pyrroline-5-carboxylate + NADH + 2 H(+) [RHEA:14105]

Pathway: L-proline biosynthesis (amino-acid biosynthesis) in Janibacter alkaliphilus.
